Organism: Loigolactobacillus backii TMW 1.1989, genome GCF_001663675.1 (Bacilli); 1 of 2 orthologous groups of one pathway present.

- AsnB, Asparagine synthetase B (glutamine-hydrolyzing) (COG0367; EC 6.3.5.4): AYR53_RS05055 (WP_068281211.1, 630 aa)
Not found in this genome: AsnA (COG2502)

Pathway or system: Asparagine biosynthesis.
